A KEGG organism pathway
Organism: Rhodoferax saidenbachensis (Prokaryotes > Bacteria > Betaproteobacteria > Rhodoferax)
Genes are placed on KEGG's reference pathway by orthology. The organism may not use every step.
Only part of this genome's gene assignments is listed here.

## Interactions and regulation (reference wiring, genes placed by orthology)
- Orthophosphate is linked to RS694_07375 [phoR] (relation type not given).
- Potassium cation is linked to RS694_09430 [envZ] (relation type not given).
- L-Noradrenaline/L-Adrenaline activates RS694_01270 [qseC].
- Potassium cation activates RS694_18130 [kdpD].
- Nitrogen is linked to RS694_06780 [glnL] and RS694_02465 [ntrY] (relation type not given).
- Succinate/(S)-Malate/L-Aspartate is linked to RS694_12075 [dctB] (relation type not given).
- L-Noradrenaline/L-Adrenaline is linked to RS694_01270 [qseC] (relation type not given).
- The complex of RS694_03105 [cheA]/RS694_07980 [cheA] + RS694_02340 [mcp]/RS694_04010 [mcp]/RS694_13085 [mcp] activates RS694_02780 [cheY] by phosphorylation.
- Succinate/Fumarate is linked to RS694_08585 [dctS] (relation type not given).

## Genes
- RS694_07810: cytochrome-c oxidase, cbb3-type subunit II [K00405]
- RS694_16115: cytochrome b [K00412]
- RS694_07625: cytochrome BD ubiquinol oxidase subunit II [K00426; EC 7.1.1.7]
- RS694_03270: acetyl-CoA C-acetyltransferase [K00626; EC 2.3.1.9]
- RS694_06035: acetyl-CoA C-acetyltransferase [K00626; EC 2.3.1.9]
- RS694_09110: acetyl-CoA C-acetyltransferase [K00626; EC 2.3.1.9]
- RS694_09750: acetyl-CoA C-acetyltransferase [K00626; EC 2.3.1.9]
- RS694_09845: acetyl-CoA C-acetyltransferase [K00626; EC 2.3.1.9]
- RS694_11100: acetyl-CoA C-acetyltransferase [K00626; EC 2.3.1.9]
- RS694_09735: bifunctional uridylyltransferase/uridylyl-removing protein [K00990; EC 2.7.7.59]
- RS694_09295: alkaline phosphatase [K01113; EC 3.1.3.1]
- RS694_06770: type I glutamate--ammonia ligase [K01915; EC 6.3.1.2]
- RS694_08980: type III glutamate--ammonia ligase [K01915; EC 6.3.1.2]
- RS694_07345: phosphate ABC transporter substrate-binding protein PstS [K02040]
- RS694_02795: flagellar transcriptional regulator FlhD [K02403]
- fliA (RS694_02750): RNA polymerase sigma factor FliA [K02405]
- RS694_02800: flagellin [K02406]
- RS694_02805: flagellin [K02406]
- RS694_10430: flagellar motor stator protein MotA [K02556]
- RS694_12105: flagellar motor stator protein MotA [K02556]
- RS694_17020: PAS domain-containing sensor histidine kinase [K02668; EC 2.7.13.3]
- RS694_02340: methyl-accepting chemotaxis protein [K03406]
- RS694_04010: hypothetical protein [K03406]
- RS694_13085: methyl-accepting chemotaxis protein [K03406]
- RS694_03105: chemotaxis protein CheA [K03407; EC 2.7.13.3]
- RS694_07980: chemotaxis protein CheA [K03407; EC 2.7.13.3]
- RS694_02780: response regulator [K03413]
- RS694_16835: hybrid sensor histidine kinase\/response regulator [K06596]
- RS694_04725: 5-hydroxyisourate hydrolase [K07127; EC 3.5.2.17]
- RS694_07715: hypothetical protein [K07347]
- RS694_07375: phosphate regulon sensor histidine kinase PhoR [K07636; EC 2.7.13.3]
- RS694_09430: sensor histidine kinase [K07638; EC 2.7.13.3]
- RS694_00165: two-component system sensor histidine kinase CreC [K07641; EC 2.7.13.3]
- RS694_01270: two-component sensor histidine kinase [K07645; EC 2.7.13.3]
- RS694_18130: two-component sensor histidine kinase [K07646; EC 2.7.13.3]
- RS694_11035: histidine kinase [K07649; EC 2.7.13.3]
- RS694_12185: sensor histidine kinase [K07649; EC 2.7.13.3]
- RS694_17585: sensor histidine kinase [K07649; EC 2.7.13.3]
- RS694_19545: sensor histidine kinase [K07649; EC 2.7.13.3]
- RS694_06780: two-component sensor histidine kinase [K07708; EC 2.7.13.3]
- RS694_14520: two-component system response regulator GlrR [K07715]
- RS694_10450: cation transporter [K07787]
- RS694_06140: hypothetical protein [K07793]
- RS694_07955: hypothetical protein [K07793]
- RS694_12165: tripartite tricarboxylate transporter TctA [K07793]
- RS694_12170: tripartite tricarboxylate transporter TctB [K07794]
- RS694_11040: tricarboxylic transporter [K07795]
- RS694_12175: C4-dicarboxylate ABC transporter substrate-binding protein [K07795]
- RS694_10455: efflux transporter periplasmic adaptor subunit [K07798]
- RS694_14715: sensor histidine kinase [K08082; EC 2.7.13.3]
- RS694_07740: cytochrome C' [K08738]
- RS694_05950: amino acid ABC transporter substrate-binding protein [K10001]
- RS694_05940: amino acid ABC transporter permease [K10002]
- RS694_05945: glutamate ABC transporter permease [K10003]
- RS694_05935: amino acid ABC transporter ATP-binding protein [K10004; EC 7.4.2.1]
- RS694_12075: hypothetical protein [K10125; EC 2.7.13.3]
- RS694_00255: Crp\/Fnr family transcriptional regulator [K10914]
- RS694_01075: hypothetical protein [K10914]
- RS694_06040: hypothetical protein [K10914]
- RS694_08170: Crp\/Fnr family transcriptional regulator [K10914]
- RS694_09770: hypothetical protein [K10914]
- RS694_15135: hypothetical protein [K10914]
- RS694_17890: Crp\/Fnr family transcriptional regulator [K10914]
- RS694_19140: hypothetical protein [K10914]
- RS694_08595: C4-dicarboxylate transporter DctA [K11103]
- RS694_08590: C4-dicarboxylate ABC transporter [K11688]
- RS694_01950: hypothetical protein [K11690]
- RS694_09070: C4-dicarboxylate ABC transporter permease [K11690]
- RS694_12600: permease [K11690]
- RS694_08585: PAS domain-containing sensor histidine kinase [K11711; EC 2.7.13.3]
- RS694_05500: channel protein TolC [K12340]
- RS694_02465: two-component sensor histidine kinase [K13598; EC 2.7.13.3]
- RS694_07490: hybrid sensor histidine kinase\/response regulator [K20975; EC 2.7.13.3]
- RS694_05665: L-dehydroascorbate transporter large permease subunit [K21393]
- RS694_13800: L-dehydroascorbate transporter large permease subunit [K21393]

The pathway described above: Two-component system - Rhodoferax saidenbachensis
KEGG pathway rsb02020
Class: Environmental Information Processing > Signal transduction

Two-component signal transduction systems enable bacteria to sense, respond, and adapt to changes in their environment or in their intracellular state. Each two-component system consists of a sensor protein-histidine kinase (HK) and a response regulator (RR). In the prototypical two-component pathway, the sensor HK phosphorylates its own conserved His residue in response to a signal(s) in the environment. Subsequently, the phosphoryl group of HK is transferred onto a specific Asp residue on the RR. The activated RR can then effect changes in cellular physiology, often by regulating gene expression. Two-component pathways thus often enable cells to sense and respond to stimuli by inducing changes in transcription.
